# Oxidative phosphorylation - Raphidiopsis curvata
KEGG pathway rcs00190
Organism: Raphidiopsis curvata (Prokaryotes > Bacteria > Cyanobacteriota > Raphidiopsis)
Derived from the reference map by orthology, which does not show that the pathway is active here.
Class: Metabolism > Energy metabolism

Reactions
Succinate + Quinone => Fumarate + Hydroquinone. Quinone + Succinate <=> Hydroquinone + Fumarate (R02164, EC 1.3.5.1). Catalysed by succinate dehydrogenase flavoprotein subunit: NIES932_17120; succinate dehydrogenase iron-sulfur subunit: NIES932_22150; succinate dehydrogenase cytochrome b subunit: NIES932_12700.
Ubiquinone + NADH + H+ => Ubiquinol + NAD+. Ubiquinone + NADH + H+ + 4 H+ <=> Ubiquinol + NAD+ + 4 H+ (R11945, EC 7.1.1.2). Catalysed by NAD(P)H-quinone oxidoreductase subunit 1: NIES932_03590; NAD(P)H-quinone oxidoreductase subunit 2: NIES932_01840; NAD(P)H-quinone oxidoreductase subunit 3: NIES932_13730; NAD(P)H-quinone oxidoreductase subunit 4: NIES932_06000, NIES932_11970, NIES932_13560, NIES932_22460; NAD(P)H-quinone oxidoreductase subunit 4L: NIES932_03560; NAD(P)H-quinone oxidoreductase subunit 5: NIES932_03140, NIES932_06010, NIES932_11980; NAD(P)H-quinone oxidoreductase subunit 6: NIES932_03570; NAD(P)H-quinone oxidoreductase subunit H: NIES932_27800; NAD(P)H-quinone oxidoreductase subunit I: NIES932_03580; NAD(P)H-quinone oxidoreductase subunit J: ndhJ (NIES932_13710); NAD(P)H-quinone oxidoreductase subunit L: NIES932_05380; NAD(P)H-quinone oxidoreductase subunit M: NIES932_09610; NAD(P)H-quinone oxidoreductase subunit N: NIES932_09660; bidirectional [NiFe] hydrogenase diaphorase subunit: NIES932_19410; bidirectional [NiFe] hydrogenase diaphorase subunit: NIES932_19420; bidirectional [NiFe] hydrogenase diaphorase subunit: NIES932_19430.

Other genes on the map
NIES932_13720: NADH-quinone oxidoreductase subunit
NIES932_17740: FAD-dependent pyridine nucleotide-disulfide oxidoreductase [K03885; EC 1.6.5.9]
NIES932_23000: protoheme IX farnesyltransferase [K02257; EC 2.5.1.141]
coxC (NIES932_22960): cytochrome c oxidase subunit III [K02276; EC 7.1.1.9]
NIES932_22970: cytochrome c oxidase subunit I [K02274; EC 7.1.1.9]
NIES932_22980: cytochrome c oxidase subunit II [K02275; EC 7.1.1.9]
NIES932_22990: cytochrome oxidase assembly [K02259; EC 1.17.99.9]
cydA (NIES932_22620): cytochrome d ubiquinol oxidase, subunit I [K00425; EC 7.1.1.7]
cydB (NIES932_22630): quinol oxidase subunit II [K00426; EC 7.1.1.7]
NIES932_31010: ATP synthase F1 subunit alpha [K02111; EC 7.1.2.2, 7.2.2.1]
NIES932_19780: F0F1 ATP synthase subunit beta [K02112; EC 7.1.2.2, 7.2.2.1]
NIES932_31000: ATP synthase F1 subuint gamma [K02115]
NIES932_31020: ATP synthase F1 delta subunit [K02113]
NIES932_19770: ATP synthase F1 subuint epsilon [K02114]
NIES932_31060: F0F1 ATP synthase subunit
NIES932_31030: F0F1 ATP synthase subunit
NIES932_31040: F0F1 ATP synthase subunit B' [K02109]
NIES932_31050: F0F1 ATP synthase subunit

Modules complete in this genome
NAD(P)H:quinone oxidoreductase, chloroplasts and cyanobacteria (M00145)
Cytochrome c oxidase, prokaryotes (M00155)
F-type ATPase, prokaryotes and chloroplasts (M00157)
